MapMan bin: Carbohydrate metabolism > starch metabolism > degradation > hydrolysis and phosphorolysis > starch-debranching activities
Species: Olea europaea
Database: MapMan bin assignment (PLAZA 5.0)
Identifier: 3.2.3.3.2
Parent bin: Carbohydrate metabolism > starch metabolism > degradation > hydrolysis and phosphorolysis
Child terms with annotated genes: Carbohydrate metabolism > starch metabolism > degradation > hydrolysis and phosphorolysis > starch-debranching activities > pullulanase (PU1) (1)

Carbohydrate metabolism > starch metabolism > degradation > hydrolysis and phosphorolysis > starch-debranching activities > pullulanase (PU1) (1):
- Oeu016301.1
